MapMan bin: RNA biosynthesis > RNA polymerase II-dependent transcription > transcription elongation > SPT6-IWS1 transcription elongation complex > component IWS1
Species: Vaccinium macrocarpon
Database: MapMan bin assignment (PLAZA 5.0)
Identifier: 15.3.5.4.2
Parent bin: RNA biosynthesis > RNA polymerase II-dependent transcription > transcription elongation > SPT6-IWS1 transcription elongation complex

Genes assigned to this bin (1):
- vmacro00266
